Organism: Homo sapiens

Predicted complexes listed under this subunit:
SLC14A1, [this subunit], GPRC5A [hu.MAP3]

Subunit: VMA12